D-ribose degradation in Puniceispirillum marinum (SeqCode)

Class: Carbohydrate metabolism. Proteins placed by automatic annotation (unreviewed entries).

Sub-pathway: D-ribose 5-phosphate from beta-D-ribopyranose
Step 2 of 2: ribokinase (EC 2.7.1.15). Genes: rbsK (SAR116_2049, D5BN99)
  D-ribose + ATP = D-ribose 5-phosphate + ADP + H(+) [RHEA:13697]
